# Pxdc1
Organism: Rattus norvegicus (translated from human by orthology)
Evidence: text mining, prediction, high-throughput screens or automatic expansion of pathway diagrams; not curated as such by hand
Identifier: Q4KLK8
Protein name: PX domain-containing protein 1

Text-mined or predicted regulation:
- Transcription factors without a cited paper, each regulates transcription of Pxdc1: A0A8I5ZMQ8, A6IHU9, Egr1, Esr1, Ets1, Fos, Foxa1, Gata3, Hnf4a, Prdm14, Tfap2c [PAZAR, DoRothEA confidence D]; Mbd1 [ReMap, DoRothEA confidence D]; Rad21 [ENCODE-proximal]